Pathway: Cobalamin transport and metabolism - Natrinema zhouii
KEGG pathway nay04980
Organism: Natrinema zhouii (Prokaryotes > Archaea > Methanobacteriota > Natrinema)
The steps and any description are KEGG's general ones. This genome's genes are matched to them by orthology.
Class: Organismal Systems > Digestive system

Interactions and regulation (reference wiring, genes placed by orthology):
- Key: -> activation, -| inhibition, => induced expression, =| repressed expression, --- binding, -+- dissociation, ..> indirect effect, -/- lost interaction, ... state change.
- HYG81_01790 [MMAB] -> Cob(II)alamin (binding/association)
- Cobamide coenzyme --- meaB

Genes:
- HYG81_01790: cob(I)yrinic acid a,c-diamide adenosyltransferase [K00798; EC 2.5.1.17]
- meaB (HYG81_16850): methylmalonyl Co-A mutase-associated GTPase MeaB [K07588; EC 3.6.5.-]
- meaB (HYG81_22585): methylmalonyl Co-A mutase-associated GTPase MeaB [K07588; EC 3.6.5.-]
